Purine nucleoside salvage in Coccidioides immitis RS

Class: Purine metabolism. Proteins placed by automatic annotation (unreviewed entries).

Member: purine-nucleoside phosphorylase (EC 2.4.2.1). Genes: CIMG_02566 (J3KLM3)
  a purine D-ribonucleoside + phosphate = a purine nucleobase + alpha-D-ribose 1-phosphate [RHEA:19805]
